D-erythroascorbate biosynthesis in Gigaspora rosea

Class: Cofactor biosynthesis. Proteins placed by automatic annotation (unreviewed entries).

Sub-pathway: dehydro-D-arabinono-1,4-lactone from D-arabinose
Step 2 of 2: D-arabinono-1,4-lactone oxidase (EC 1.1.3.37). Genes: C2G38_1984241 (A0A397UB09)
  D-arabinono-1,4-lactone + O2 = dehydro-D-arabinono-1,4-lactone + H2O2 + H(+) [RHEA:23756]

Not placed at a step:
Other members. Genes: C2G38_2047299 (A0A397UAQ1), C2G38_2252156 (A0A397UD65), C2G38_2047344 (A0A397UEN9), C2G38_2189594 (A0A397V238), C2G38_2246761 (A0A397V380), C2G38_2139898 (A0A397VKW5), C2G38_2239168 (A0A397W606), C2G38_2136292 (A0A397W915), C2G38_2239630 (A0A397W9N7), C2G38_2154119 (A0A397WCM5)
